Vitamin B12 metabolism in Mycoplasma hyopneumoniae 168 L
Subsystem of AGORA2 Mycoplasma hyopneumoniae 168 L, a genome-scale metabolic model of Mycoplasma hyopneumoniae 168 L, version 2.01. It holds 10 reactions.
Reactions are grouped by the subsystem they have in other AGORA2 strains.

reaction | equation | compartment | EC | gene rule | PMID
CBIAT: Cobinamide adenyltransferase | ATP + Cobinamide + H+ <-> Adenosyl cobinamide + triphosphate(5-) | cytoplasm | 2.5.1.17 | - | -
ADOCBIK: Adenosyl cobinamide kinase | Adenosyl cobinamide + ATP -> Adenosyl cobinamide phosphate + ADP + H+ | cytoplasm | 2.7.1.156 | - | -
ACBIPGT: Adenosyl cobinamide phosphate guanyltransferase | Adenosyl cobinamide phosphate + GTP + H+ -> Adenosine-GDP-cobinamide + Diphosphate | cytoplasm | 2.7.1.156 | - | -
ADOCBLS: Adenosylcobalamin 5-phosphate synthase | Adenosine-GDP-cobinamide + N1-(alpha-D-ribosyl)-5,6-dimethylbenzimidazole -> Adenosylcobalamin + GMP + H+ | cytoplasm | 3.1.3.73 | - | -
CPC5MT: precorrin-5 C1-methyltransferase | S-Adenosyl-L-methionine + cobalt-precorrin 5 + H2O -> Acetaldehyde + S-Adenosyl-L-homocysteine + cobalt-precorrin 6 + H+ | cytoplasm | 2.1.1.- | - | -
CPPPGO2: Oxygen Independent coproporphyrinogen-III oxidase | 2 S-Adenosyl-L-methionine + Coproporphyrinogen III -> 2 CO2 + 2 5-Deoxyadenosine + 2 L-methionine + Protoporphyrinogen IX | cytoplasm | 1.3.99.22 | - | -
CYRDARrev: cob(II)yrinic acid a,c-diamide reductase, reversed | 2 Cob(I)yrinate a,c diamide + H+ + NAD+ -> 2 Cob(II)yrinate a,c diamide + NADH | cytoplasm | - | - | -
RZ5PP: alpha-ribazole 5-phosphate phosphatase | N1-(5-Phospho-alpha-D-ribosyl)-5,6-dimethylbenzimidazole + H2O -> phosphate + N1-(alpha-D-ribosyl)-5,6-dimethylbenzimidazole | cytoplasm | 3.1.3.- | - | -
SHCHF: sirohydrochlorin ferrochelatase | Fe2+ + sirohydrochlorin -> 3 H+ + Siroheme | cytoplasm | 2.1.1.107, 1.3.1.76, 4.99.1.4 | - | -
UPP3MT: uroporphyrinogen methyltransferase | 2 S-Adenosyl-L-methionine + Uroporphyrinogen III -> 2 S-Adenosyl-L-homocysteine + dihydrosirohydrochlorin + H+ | cytoplasm | 2.1.1.107 | - | -